AGORA2 Cutibacterium acnes PA 15 2 L1: Purine catabolism
Organism: Cutibacterium acnes PA 15 2 L1
10 reactions and 10 genes.

1. 5aizc decarboxylase (5AIZCDC), EC 4.1.1.21
   5-amino-1-(5-phospho-D-ribosyl)imidazole-4-carboxylate + H+ => 5-amino-1-(5-phospho-D-ribosyl)imidazole + CO2  (cytosol)
   Genes: (Cutibacterium_acnes_PA_15_2_L1__.RAST.CDS.1780 and Cutibacterium_acnes_PA_15_2_L1__.RAST.CDS.1781) or Cutibacterium_acnes_PA_15_2_L1__.RAST.CDS.1781 or Cutibacterium_acnes_PA_15_2_L1__.RAST.CDS.1780

2. Adenosine Deaminase (ADA), EC 3.5.4.4
   Adenosine + H2O + H+ => Inosine + Ammonium  (cytosol)
   Genes: Cutibacterium_acnes_PA_15_2_L1__.RAST.CDS.2375

3. Purine-Nucleoside Phosphorylase (Inosine) (PUNP5), EC 2.4.2.1, 2.4.2.15
   Inosine + phosphate <=> Hypoxanthine + alpha-D-Ribose 1-phosphate  (cytosol)
   Genes: Cutibacterium_acnes_PA_15_2_L1__.RAST.CDS.1803

4. Purine-Nucleoside Phosphorylase (Deoxyinosine) (PUNP6), EC 2.4.2.1, 2.4.2.4
   Deoxyinosine + phosphate <=> 2-Deoxy-D-ribose 1-phosphate + Hypoxanthine  (cytosol)
   Genes: Cutibacterium_acnes_PA_15_2_L1__.RAST.CDS.1803

5. Purine-Nucleoside Phosphorylase (Deoxyadenosine) (PUNP2), EC 2.4.2.1
   2-deoxyadenosine + phosphate <=> 2-Deoxy-D-ribose 1-phosphate + Adenine  (cytosol)
   Genes: Cutibacterium_acnes_PA_15_2_L1__.RAST.CDS.1803

6. Purine-Nucleoside Phosphorylase (Deoxyguanosine) (PUNP4), EC 2.4.2.1, 2.4.2.4
   Deoxyguanosine + phosphate <=> 2-Deoxy-D-ribose 1-phosphate + Guanine  (cytosol)
   Genes: Cutibacterium_acnes_PA_15_2_L1__.RAST.CDS.1803

7. Purine-Nucleoside Phosphorylase (Guanosine) (PUNP3), EC 2.4.2.1, 2.4.2.15
   Guanosine + phosphate <=> Guanine + alpha-D-Ribose 1-phosphate  (cytosol)
   Genes: Cutibacterium_acnes_PA_15_2_L1__.RAST.CDS.1803

8. adenosine hydrolase (ADNUC), EC 3.2.2.8
   Adenosine + H2O => Adenine + D-ribose  (cytosol)
   Genes: Cutibacterium_acnes_PA_15_2_L1__.RAST.CDS.2155

9. 5-Nucleotidase (IMP) (NTD11), EC 3.1.3.5, 3.1.3.99
   H2O + IMP => Inosine + phosphate  (cytosol)
   Genes: Cutibacterium_acnes_PA_15_2_L1__.RAST.CDS.2178 or Cutibacterium_acnes_PA_15_2_L1__.RAST.CDS.2177 or Cutibacterium_acnes_PA_15_2_L1__.RAST.CDS.2179

10. Xanthine phosphoribosyltransferase, reversible (XPPTr), EC 2.4.2.22, 2.4.2.8
   Diphosphate + Xanthosine 5-phosphate <=> 5-Phospho-alpha-D-ribose 1-diphosphate + Xanthine  (cytosol)
   Genes: Cutibacterium_acnes_PA_15_2_L1__.RAST.CDS.318 or Cutibacterium_acnes_PA_15_2_L1__.RAST.CDS.691

Genes: Cutibacterium_acnes_PA_15_2_L1__.RAST.CDS.1780, Cutibacterium_acnes_PA_15_2_L1__.RAST.CDS.1781, Cutibacterium_acnes_PA_15_2_L1__.RAST.CDS.2375, Cutibacterium_acnes_PA_15_2_L1__.RAST.CDS.2155, Cutibacterium_acnes_PA_15_2_L1__.RAST.CDS.2178, Cutibacterium_acnes_PA_15_2_L1__.RAST.CDS.2177, Cutibacterium_acnes_PA_15_2_L1__.RAST.CDS.2179, Cutibacterium_acnes_PA_15_2_L1__.RAST.CDS.1803, Cutibacterium_acnes_PA_15_2_L1__.RAST.CDS.318, Cutibacterium_acnes_PA_15_2_L1__.RAST.CDS.691